Merdicola_faecigallinarum_corn_gapFilled_adapted (ParkinsonLab/Chicken_microbiome): gondoate biosynthesis (anaerobic)
Organism: Candidatus Merdicola faecigallinarum
45 reactions and 5 genes.

- H+ + NADH + (2E)-Dodecenoyl-[acp] -> NAD + Dodecanoyl-ACP in the cytosol. Dodecanoyl-[acyl-carrier protein]:malonyl-CoA C-acyltransferase(decarboxylating, oxoacyl- and enoyl-reducing) (EC 1.3.1.9), encoded by k141_206_7542_5905 or k141_244_18416_17664 or k141_244_8939_8175.
- H+ + Dodecanoyl-ACP + Malonyl-acyl-carrierprotein- -> CO2 + 3-oxotetradecanoyl-acp + ACP in the cytosol. dodecanoyl-[acyl-carrier-protein]:malonyl-[acyl-carrier-protein] C-acyltransferase (decarboxylating) (EC 2.3.1.179, 2.3.1.41), encoded by k141_206_7542_5905 or k141_244_18416_17664 or k141_244_17632_16409 or k141_244_20304_19378.
- (R)-3-Hydroxybutanoyl-[acyl-carrier protein] -> H2O + But-2-enoyl-[acyl-carrier protein] in the cytosol. (3R)-3-Hydroxybutanoyl-[acyl-carrier-protein] hydro-lyase (EC 4.2.1.59, 4.2.1.58, 4.2.1.60, 4.2.1.61), no gene assigned.
- H+ + NADH + But-2-enoyl-[acyl-carrier protein] -> NAD + Butyryl-ACP in the cytosol. Butyryl-[acyl-carrier protein]:malonyl-CoA C-acyltransferase(decarboxylating, oxoacyl- and enoyl-reducing) (EC 1.3.1.9), encoded by k141_206_7542_5905 or k141_244_18416_17664 or k141_244_8939_8175.
- H+ + Butyryl-ACP + Malonyl-acyl-carrierprotein- -> CO2 + 3-Oxohexanoyl-[acp] + ACP in the cytosol. butyryl-[acyl-carrier protein]:malonyl-[acyl-carrier-protein] C-acyltransferase (decarboxylating) (EC 2.3.1.179, 2.3.1.41), encoded by k141_206_7542_5905 or k141_244_18416_17664 or k141_244_17632_16409 or k141_244_20304_19378.
- (R)-3-Hydroxyacyl-[acyl-carrier protein] <-> H2O + But-2-enoyl-[acyl-carrier protein] in the cytosol. 3-hydroxyacyl-[acyl-carrier-protein] dehydratase (n-C4:0) (EC 4.2.1.59, 4.2.1.58, 4.2.1.60, 4.2.1.61), no gene assigned.
- D-3-Hydroxyhexanoyl-[acp] <-> H2O + (2E)-Hexenoyl-[acp] in the cytosol. (3R)-3-Hydroxybutanoyl-[acyl-carrier-protein] hydro-lyase (EC 2.3.1.85, 2.3.1.86), encoded by k141_206_7542_5905 or k141_244_18416_17664.
- H+ + NADH + (2E)-Hexenoyl-[acp] -> NAD + Hexanoyl-ACP in the cytosol. Hexanoyl-[acyl-carrier protein]:malonyl-CoA C-acyltransferase(decarboxylating, oxoacyl- and enoyl-reducing) (EC 1.3.1.9), encoded by k141_206_7542_5905 or k141_244_18416_17664 or k141_244_8939_8175.
- H+ + Hexanoyl-ACP + Malonyl-acyl-carrierprotein- -> CO2 + 3-oxooctanoyl-acp + ACP in the cytosol. hexanoyl-[acyl-carrier protein]:malonyl-[acyl-carrier-protein] C-acyltransferase (decarboxylating) (EC 2.3.1.179, 2.3.1.41), encoded by k141_206_7542_5905 or k141_244_18416_17664 or k141_244_17632_16409 or k141_244_20304_19378.
- R-3-hydroxypalmitoyl-acyl-carrierprotein- <-> H2O + (2E)-Hexadecenoyl-[acp] in the cytosol. (3R)-3-Hydroxypalmitoyl-[acyl-carrier-protein] hydro-lyase (EC 2.3.1.85, 2.3.1.86), encoded by k141_206_7542_5905 or k141_244_18416_17664.
- H+ + NADH + (2E)-Hexadecenoyl-[acp] -> NAD + hexadecanoyl-acp in the cytosol. Hexadecanoyl-[acyl-carrier protein]:malonyl-CoA C-acyltransferase(decarboxylating, oxoacyl- and enoyl-reducing) (EC 1.3.1.9), encoded by k141_206_7542_5905 or k141_244_18416_17664 or k141_244_8939_8175.
- H+ + NADH + (2E)-Hexadecenoyl-[acp] -> NAD + Palmitoyl-ACP in the cytosol. trans hexadecenoyl-[acp] reductase (EC 1.3.1.9), encoded by k141_244_8939_8175.
- H+ + Malonyl-acyl-carrierprotein- + Palmitoyl-ACP -> CO2 + ACP + 3-Oxooctadecanoyl-[acyl-carrier protein] in the cytosol. 3-oxoacyl-[acyl-carrier-protein] synthase (n-C18:0) (EC 2.3.1.179, 2.3.1.41), encoded by k141_244_17632_16409.
- (R)-3-Hydroxydecanoyl-[acyl-carrier protein] <-> H2O + (2E)-Decenoyl-[acp] in the cytosol. (3R)-3-Hydroxybutanoyl-[acyl-carrier-protein] hydro-lyase (EC 2.3.1.85, 2.3.1.86), encoded by k141_206_7542_5905 or k141_244_18416_17664.
- H+ + NADH + (2E)-Decenoyl-[acp] -> NAD + Decanoyl-ACP in the cytosol. Decanoyl-[acyl-carrier protein]:malonyl-CoA C-acyltransferase(decarboxylating, oxoacyl- and enoyl-reducing) (EC 1.3.1.9), encoded by k141_206_7542_5905 or k141_244_18416_17664 or k141_244_8939_8175.
- H+ + Decanoyl-ACP + Malonyl-acyl-carrierprotein- -> CO2 + 3-oxododecanoyl-acp + ACP in the cytosol. Decanoyl-[acyl-carrier protein]:malonyl-[acyl-carrier-protein] C-acyltransferase (decarboxylating) (EC 2.3.1.179, 2.3.1.41), encoded by k141_206_7542_5905 or k141_244_18416_17664 or k141_244_17632_16409 or k141_244_20304_19378.
- (R)-3-Hydroxyoctanoyl-[acyl-carrier protein] -> H2O + (2E)-Octenoyl-[acp] in the cytosol. (3R)-3-Hydroxybutanoyl-[acyl-carrier-protein] hydro-lyase (EC 2.3.1.85, 2.3.1.86), encoded by k141_206_7542_5905 or k141_244_18416_17664.
- H+ + NADH + (2E)-Octenoyl-[acp] -> NAD + Octanoyl-ACP in the cytosol. Octanoyl-[acyl-carrier protein]:malonyl-CoA C-acyltransferase(decarboxylating, oxoacyl- and enoyl-reducing) (EC 1.3.1.9), encoded by k141_206_7542_5905 or k141_244_18416_17664 or k141_244_8939_8175.
- H+ + Octanoyl-ACP + Malonyl-acyl-carrierprotein- -> CO2 + 3-oxodecanoyl-acp + ACP in the cytosol. Octanoyl-[acyl-carrier protein]:malonyl-[acyl-carrier-protein] C-acyltransferase (decarboxylating) (EC 2.3.1.179, 2.3.1.41), encoded by k141_206_7542_5905 or k141_244_18416_17664 or k141_244_17632_16409 or k141_244_20304_19378.
- HMA <-> H2O + (2E)-Tetradecenoyl-[acp] in the cytosol. (3R)-3-Hydroxypalmitoyl-[acyl-carrier-protein] hydro-lyase (EC 2.3.1.85, 2.3.1.86), encoded by k141_206_7542_5905 or k141_244_18416_17664.
- H+ + NADH + (2E)-Tetradecenoyl-[acp] -> NAD + Myristoyl-ACP in the cytosol. Tetradecanoyl-[acyl-carrier protein]:malonyl-CoA C-acyltransferase(decarboxylating, oxoacyl- and enoyl-reducing) (EC 1.3.1.9), encoded by k141_206_7542_5905 or k141_244_18416_17664 or k141_244_8939_8175.
- H+ + Myristoyl-ACP + Malonyl-acyl-carrierprotein- -> CO2 + 3-oxohexadecanoyl-acp + ACP in the cytosol. Tetradecanoyl-[acyl-carrier protein]:malonyl-[acyl-carrier-protein] C-acyltransferase (decarboxylating) (EC 2.3.1.179, 2.3.1.41), encoded by k141_206_7542_5905 or k141_244_18416_17664 or k141_244_17632_16409 or k141_244_20304_19378.
- H+ + NADH + trans-2,3-Dehydroacyl-[acyl-carrier protein] -> NAD + Acyl-[acyl-carrier protein] in the cytosol. acyl-[acyl-carrier-protein]:NAD+ oxidoreductase (EC 1.3.1.9), encoded by k141_244_8939_8175.
- R-3-hydroxypalmitoyl-acyl-carrierprotein- <-> H2O + 2-Hexadecenoyl-[acyl-carrier protein] in the cytosol. (3R)-3-Hydroxypalmitoyl-[acyl-carrier protein] hydro-lyase (EC 4.2.1.59, 4.2.1.58, 4.2.1.60, 4.2.1.61), no gene assigned.
- H+ + NADH + (2E)-Octadecenoyl-[acp] -> NAD + Stearoyl-[acyl-carrier protein] in the cytosol. rxn07579 (EC 1.3.1.9), encoded by k141_244_8939_8175.
- (R)-3-hydroxy-cis-dodec-5-enoyl-[acyl-carrier protein] -> H2O + trans-3-cis-5-dodecenoyl-[acyl-carrier protein] in the cytosol. 3-hydroxyacyl-[acyl-carrier-protein] dehydratase (n-C12:1) (EC 4.2.1.59, 4.2.1.58, 4.2.1.60, 4.2.1.61), no gene assigned.
- H+ + NADH + trans-3-cis-5-dodecenoyl-[acyl-carrier protein] <-> NAD + cis-dodec-5-enoyl-[acyl-carrier protein] in the cytosol. enoyl-[acyl-carrier-protein] reductase (NADH) (n-C12:1) (EC 1.3.1.9), encoded by k141_244_8939_8175.
- H+ + Malonyl-acyl-carrierprotein- + cis-dodec-5-enoyl-[acyl-carrier protein] -> CO2 + ACP + 3-oxo-cis-myristol-7-eoyl-[acyl-carrier protein] in the cytosol. 3-oxoacyl-[acyl-carrier-protein] synthase (n-C14:1) (EC 2.3.1.179, 2.3.1.41), encoded by k141_244_17632_16409.
- (R)-3-hydroxy-cis-myristol-7-eoyl-[acyl-carrier protein] -> H2O + trans-3-cis-7-myristoleoyl-[acyl-carrier protein] in the cytosol. 3-hydroxyacyl-[acyl-carrier-protein] dehydratase (n-C14:1) (EC 4.2.1.59, 4.2.1.58, 4.2.1.60, 4.2.1.61), no gene assigned.
- H+ + NADH + trans-3-cis-7-myristoleoyl-[acyl-carrier protein] <-> NAD + Tetradecenoyl-ACP in the cytosol. enoyl-[acyl-carrier-protein] reductase (NADH) (n-C14:1) (EC 1.3.1.9), encoded by k141_244_8939_8175.
- H+ + Malonyl-acyl-carrierprotein- + Tetradecenoyl-ACP -> CO2 + ACP + 3-oxo-cis-palm-9-eoyl-[acyl-carrier protein] in the cytosol. 3-oxoacyl-[acyl-carrier-protein] synthase (n-C16:1) (EC 2.3.1.179, 2.3.1.41), encoded by k141_244_17632_16409.
- (R)-3-hydroxy-cis-palm-9-eoyl-[acyl-carrier protein] -> H2O + trans-3-cis-9-palmitoleoyl-[acyl-carrier protein] in the cytosol. 3-hydroxyacyl-[acyl-carrier-protein] dehydratase (n-C16:1) (EC 4.2.1.59, 4.2.1.58, 4.2.1.60, 4.2.1.61), no gene assigned.
- H+ + NADH + trans-3-cis-9-palmitoleoyl-[acyl-carrier protein] <-> NAD + Hexadecenoyl-ACP in the cytosol. enoyl-[acyl-carrier-protein] reductase (NADH) (n-C16:1) (EC 1.3.1.9), encoded by k141_244_8939_8175.
- H+ + Malonyl-acyl-carrierprotein- + Hexadecenoyl-ACP -> CO2 + ACP + 3-oxo-cis-vacc-11-enoyl-[acyl-carrier protein] in the cytosol. 3-oxoacyl-[acyl-carrier-protein] synthase (n-C18:1) (EC 2.3.1.179, 2.3.1.41), encoded by k141_244_17632_16409.
- R-3-Hydroxyoctadecanoyl-acyl-carrierprotein- -> H2O + trans-octadec-2-enoyl-[acyl-carrier protein] in the cytosol. 3-hydroxyacyl-[acyl-carrier-protein] dehydratase (n-C18:0) (EC 4.2.1.59, 4.2.1.58, 4.2.1.60, 4.2.1.61), no gene assigned.
- (R)-3-hydroxy-cis-vacc-11-enoyl-[acyl-carrier protein] -> H2O + trans-3-cis-11-vacceoyl-[acyl-carrier protein] in the cytosol. 3-hydroxyacyl-[acyl-carrier-protein] dehydratase (n-C18:1) (EC 4.2.1.59, 4.2.1.58, 4.2.1.60, 4.2.1.61), no gene assigned.
- H+ + NADH + trans-3-cis-11-vacceoyl-[acyl-carrier protein] <-> NAD + Octadecenoyl-ACP in the cytosol. enoyl-[acyl-carrier-protein] reductase (NADH) (n-C18:1) (EC 1.3.1.9), encoded by k141_244_8939_8175.
- H+ + Malonyl-acyl-carrierprotein- + cis-dec-3-enoyl-[acyl-carrier protein] -> CO2 + ACP + 3-oxo-cis-dodec-5-enoyl-[acyl-carrier protein] in the cytosol. 3-oxoacyl-[acyl-carrier-protein] synthase (n-C12:1) (EC 2.3.1.179, 2.3.1.41), encoded by k141_244_17632_16409.
- 12 H+ + 8 NADPH + 4 Malonyl-acyl-carrierprotein- + Iso-C6:0 ACP -> 4 H2O + 8 NADP + 4 CO2 + 4 ACP + Iso-C14:0 ACP in the cytosol. b-ketoacyl synthetase (Iso-C14:0) (EC 2.3.1.179, 2.3.1.41), encoded by k141_244_17632_16409.
- 12 H+ + 8 NADPH + 4 Malonyl-acyl-carrierprotein- + Iso-C7:0 ACP -> 4 H2O + 8 NADP + 4 CO2 + 4 ACP + iso-C15:0 ACP in the cytosol. b-ketoacyl synthetase (Iso-C15:0) (EC 2.3.1.179, 2.3.1.41), encoded by k141_244_17632_16409.
- 15 H+ + 10 NADPH + 5 Malonyl-acyl-carrierprotein- + Fatty Acid (n-C5:0 ACP) -> 5 H2O + 10 NADP + 5 CO2 + 5 ACP + pentadecanoyl-ACP (n-C15:0ACP) in the cytosol. b-ketoacyl synthetase (C15:0) (EC 2.3.1.179, 2.3.1.41), encoded by k141_244_17632_16409.
- 15 H+ + 10 NADPH + 5 Malonyl-acyl-carrierprotein- + Iso-C6:0 ACP -> 5 H2O + 10 NADP + 5 CO2 + 5 ACP + Iso-C16:0 ACP in the cytosol. b-ketoacyl synthetase (Iso-C16:0) (EC 2.3.1.179, 2.3.1.41), encoded by k141_244_17632_16409.
- 18 H+ + 12 NADPH + 6 Malonyl-acyl-carrierprotein- + Fatty Acid (n-C5:0 ACP) -> 6 H2O + 12 NADP + 6 CO2 + 6 ACP + heptadecanoyl-ACP (n-C17:0ACP) in the cytosol. b-ketoacyl synthetase (C17:0) (EC 2.3.1.179, 2.3.1.41), encoded by k141_244_17632_16409.
- H+ + Malonyl-acyl-carrierprotein- -> CO2 + Acetyl-ACP in the cytosol. MALONYL-ACPDECARBOX-RXN (EC 2.3.1.179, 2.3.1.41), encoded by k141_244_17632_16409.
- H+ + Malonyl-acyl-carrierprotein- + Acetyl-ACP -> CO2 + Acetoacetyl-ACP + ACP in the cytosol. Acyl-[acyl-carrier-protein]:malonyl-[acyl-carrier-protein] C-acyltransferase (decarboxylating) (EC 2.3.1.179, 2.3.1.41), encoded by k141_206_7542_5905 or k141_244_18416_17664 or k141_244_17632_16409 or k141_244_20304_19378.

Genes: k141_206_7542_5905, k141_244_18416_17664, k141_244_8939_8175, k141_244_17632_16409, k141_244_20304_19378